Degradation of flavonoids - Parasynechococcus marenigrum
KEGG pathway syw00946
Organism: Parasynechococcus marenigrum (Prokaryotes > Bacteria > Cyanobacteriota > Parasynechococcus)
Derived from the reference map by orthology, which does not show that the pathway is active here.
Class: Metabolism > Biosynthesis of other secondary metabolites

Flavonoids are polyphenolic compounds with the C6-C3-C6 skeleton structure. Natural flavonoids, including their O-glycoside and C-glycoside forms, are synthesized as plant secondary metabolites and thus ubiquitously found in foods of plant origin. Because of the potential health benefits of dietary flavonoids, there has been much interest in characterizing the involvement of gut microbiome and identifying key metabolites and their interactions. For example, equol metabolized from soy products is known to have estrogenic activity.

## Reactions
Daidzin => Daidzein. Daidzin + H2O <=> Daidzein + beta-D-Glucose (R13051, EC 3.2.1.21). Catalysed by beta-glucosidase: SYNW2208.
Genistin => Genistein. Genistin + H2O <=> Genistein + beta-D-Glucose (R13052, EC 3.2.1.21). Catalysed by beta-glucosidase: SYNW2208.
Isoquercitrin => Quercetin. Isoquercitrin + H2O <=> Quercetin + beta-D-Glucose (R13065, EC 3.2.1.21). Catalysed by beta-glucosidase: SYNW2208.
Naringenin 7-O-beta-D-glucoside => Naringenin. Naringenin 7-O-beta-D-glucoside + H2O <=> Naringenin + beta-D-Glucose (R13081, EC 3.2.1.21). Catalysed by beta-glucosidase: SYNW2208.
